# MOAP1
Organism: Homo sapiens
Evidence: text mining, prediction, high-throughput screens or automatic expansion of pathway diagrams; not curated as such by hand
Identifier: Q96BY2
Protein name: Modulator of apoptosis 1

Text-mined or predicted regulation:
- Transcription factors without a cited paper, each regulates transcription of MOAP1: CEBPA, CTCF, E2F1, EGR1, ESR1, ETS1, FOXA1 [PAZAR, DoRothEA confidence D]